# Enterobacter ludwigii E2023-21

Carbohydrate-active enzymes of this genome, by CAZy family (locus or protein name [GenBank protein]).
Taxonomy ID: 299767
Lineage: cellular organisms; Bacteria; Pseudomonadati; Pseudomonadota; Gammaproteobacteria; Enterobacterales; Enterobacteriaceae; Enterobacter; Enterobacter cloacae complex
Glycoside Hydrolases (GH) in 44 proteins; GlycosylTransferases (GT) in 59 proteins; Polysaccharide Lyases (PL) in 1 proteins; Carbohydrate Esterases (CE) in 4 proteins; Carbohydrate-Binding Modules (CBM) in 9 proteins

GH1 (5): ACRQ84_11220 [XXN62557.1]; ACRQ84_19440 [XXN66363.1]; ACRQ84_21480 [XXN66060.1]; ACRQ84_20105 [XXN66489.1]; ACRQ84_03205 [XXN64571.1]
GH1+GT4 (1): ACRQ84_21260 [XXN66019.1]
GH2 (1): ACRQ84_00370 [XXN64059.1]
GH3 (3): ACRQ84_02040 (BglX) [XXN64361.1]; ACRQ84_19630 [XXN66399.1]; ACRQ84_03515 (NagZ) [XXN64627.1]
GH8 (1): ACRQ84_15925 [XXN63422.1]
GH13 (2): ACRQ84_21390 (TreY) [XXN66044.1]; ACRQ84_13905 [XXN63052.1]
GH15 (1): ACRQ84_02005 [XXN64354.1]
GH20 (1): ACRQ84_17810 [XXN63767.1]
GH23 (4): ACRQ84_11535 (MltC) [XXN62618.1]; ACRQ84_03695 (EmtA) [XXN65815.1]; ACRQ84_10100 (MltF) [XXN62357.1]; ACRQ84_18195 (SltY) [XXN63836.1]
GH23+CBM50+CBM50 (1): ACRQ84_19060 (MltD) [XXN65947.1]
GH24 (2): ACRQ84_12415 [XXN62783.1]; ACRQ84_00195 [XXN64027.1]
GH28 (1): ACRQ84_17255 [XXN63665.1]
GH31 (2): ACRQ84_05945 [XXN65083.1]; ACRQ84_05065 [XXN64916.1]
GH37 (2): ACRQ84_11635 (TreF) [XXN65886.1]; ACRQ84_03755 (TreA) [XXN64673.1]
GH42 (1): ACRQ84_07395 [XXN65354.1]
GH43 (1): ACRQ84_18625 [XXN63918.1]
GH73 (1): ACRQ84_03380 (FlgJ) [XXN64603.1]
GH77 (2): ACRQ84_13925 (MalQ) [XXN63056.1]; ACRQ84_21670 (MalQ) [XXN66092.1]
GH102 (1): ACRQ84_10930 (MltA) [XXN62502.1]
GH103 (1): ACRQ84_10675 (MltB) [XXN62452.1]
GH105 (1): ACRQ84_03485 [XXN64623.1]
GH186 (2): ACRQ84_03220 [XXN65808.1]; ACRQ84_08915 [XXN65637.1]
GHnc (1): ACRQ84_22965 [XXN66794.1]
GT1 (1): ACRQ84_22605 [XXN66266.1]
GT2 (16): ACRQ84_17280 [XXN63670.1]; ACRQ84_15905 (BcsA) [XXN63418.1]; ACRQ84_14865 [XXN63230.1]; ACRQ84_03225 (MdoH) [XXN64574.1]; ACRQ84_03640 [XXN64652.1]; ACRQ84_08360 [XXN65534.1]; ACRQ84_02790 [XXN64499.1]; ACRQ84_15950 (BcsA) [XXN63427.1]; ACRQ84_14845 [XXN63226.1]; ACRQ84_08365 [XXN65535.1]; ACRQ84_08190 [XXN65502.1]; ACRQ84_00250 [XXN64037.1]; ACRQ84_08300 [XXN65523.1]; ACRQ84_20620 (ArnC) [XXN66582.1]; ACRQ84_03145 [XXN64560.1]; ACRQ84_00240 [XXN64035.1]
GT4 (4): ACRQ84_08355 [XXN65533.1]; ACRQ84_08340 [XXN65857.1]; ACRQ84_14830 [XXN63223.1]; ACRQ84_14855 [XXN63228.1]
GT5 (1): ACRQ84_16650 (GlgA) [XXN63549.1]
GT8 (2): ACRQ84_08105 [XXN65487.1]; ACRQ84_17270 [XXN63668.1]
GT9 (6): ACRQ84_19120 [XXN66302.1]; ACRQ84_14795 [XXN63216.1]; ACRQ84_14805 (RfaC) [XXN63218.1]; ACRQ84_14810 (RfaF) [XXN63219.1]; ACRQ84_14840 [XXN63225.1]; ACRQ84_14850 (RfaQ) [XXN63227.1]
GT19 (1): ACRQ84_18925 (LpxB) [XXN63973.1]
GT20 (2): ACRQ84_19075 [XXN66294.1]; ACRQ84_04005 (OtsA) [XXN64721.1]
GT25 (1): ACRQ84_18770 [XXN63944.1]
GT26 (1): ACRQ84_16100 (WecG) [XXN63456.1]
GT28 (1): ACRQ84_18520 (MurG) [XXN63898.1]
GT30 (1): ACRQ84_14860 (WaaA) [XXN63229.1]
GT35 (3): ACRQ84_13930 (MalP) [XXN63057.1]; ACRQ84_16655 (GlgP) [XXN63550.1]; ACRQ84_21665 (MalP) [XXN66091.1]
GT51 (4): ACRQ84_09990 (PbpC) [XXN62335.1]; ACRQ84_17450 (MtgA) [XXN63702.1]; ACRQ84_18765 (MrcB) [XXN63943.1]; ACRQ84_13845 (MrcA) [XXN63041.1]
GT56 (1): ACRQ84_16090 [XXN63454.1]
GT73 (1): ACRQ84_14800 [XXN63217.1]
GT81 (1): ACRQ84_07710 [XXN65414.1]
GT83 (1): ACRQ84_20605 (ArnT) [XXN66579.1]
GT84+GH189+GH94 (1): ACRQ84_20220 [XXN66511.1]
GT101 (1): ACRQ84_05110 [XXN65830.1]
GT107+GT107 (1): ACRQ84_11395 [XXN62590.1]
GT119 (2): ACRQ84_01390 (MrdB) [XXN65786.1]; ACRQ84_18515 (FtsW) [XXN63897.1]
GT120 (1): ACRQ84_16095 (WzyE) [XXN63455.1]
GT121 (1): ACRQ84_17275 [XXN63669.1]
GT122 (1): ACRQ84_08380 [XXN65538.1]
GTnc (2): ACRQ84_08270 [XXN65517.1]; ACRQ84_21950 [XXN66144.1]
PL38 (1): ACRQ84_18835 [XXN63957.1]
CE4 (1): ACRQ84_00045 (PuuE) [XXN64000.1]
CE9 (2): ACRQ84_01535 (NagA) [XXN64269.1]; ACRQ84_00395 [XXN64064.1]
CE11 (1): ACRQ84_18550 (LpxC) [XXN63904.1]
CBM48+GH13 (4): ACRQ84_21395 (GlgX) [XXN66045.1]; ACRQ84_16635 (GlgB) [XXN63546.1]; ACRQ84_21385 (TreZ) [XXN66043.1]; ACRQ84_16640 (GlgX) [XXN63547.1]
CBM50 (3): ACRQ84_00585 (LysM) [XXN64100.1]; ACRQ84_10700 (NlpD) [XXN62457.1]; ACRQ84_06850 (MepM) [XXN65255.1]
CBM50+CBM50 (1): ACRQ84_13100 (AmiB) [XXN62904.1]